Agmatine biosynthesis in Pantoea wallisii

Class: Amine and polyamine biosynthesis. Proteins placed by automatic annotation (unreviewed entries).

Sub-pathway: agmatine from L-arginine
Step 1 of 1: arginine decarboxylase (EC 4.1.1.19). Genes: speA (HA48_12810, A0A1X1D843)
  L-arginine + H(+) = agmatine + CO2 [RHEA:17641]
